Menaquinone biosynthesis in Simplicispira metamorpha

Class: Quinol/quinone metabolism. Proteins placed by automatic annotation (unreviewed entries).

Sub-pathway: menaquinol from 1,4-dihydroxy-2-naphthoate
Step 2 of 2: demethylmenaquinone methyltransferase (EC 2.1.1.163); 2-methoxy-6-polyprenyl-1,4-benzoquinol methylase (EC 2.1.1.201). Genes: ubiE (EV674_13231, A0A4R2N219)
  a 2-demethylmenaquinol + S-adenosyl-L-methionine = a menaquinol + S-adenosyl-L-homocysteine + H(+) [RHEA:42640]
  a 2-methoxy-6-(all-trans-polyprenyl)benzene-1,4-diol + S-adenosyl-L-methionine = a 5-methoxy-2-methyl-3-(all-trans-polyprenyl)benzene-1,4-diol + S-adenosyl-L-homocysteine + H(+) [RHEA:28286]

Not placed at a step:
Other members. Genes: EV674_102133 (A0A4R2NG97)
